Selenocysteinyl-tRNA(Sec) biosynthesis in Paracandidimonas soli

Class: Aminoacyl-tRNA biosynthesis. Proteins placed by automatic annotation (unreviewed entries).

Sub-pathway: L-seryl-tRNA(Sec) from L-serine and tRNA(Sec)
Step 1 of 1: serine--tRNA ligase (EC 6.1.1.11). Genes: serS (EV686_106164, A0A4R3V1C7)
  tRNA(Sec) + L-serine + ATP = L-seryl-tRNA(Sec) + AMP + diphosphate + H(+) [RHEA:42580]
  tRNA(Ser) + L-serine + ATP = L-seryl-tRNA(Ser) + AMP + diphosphate + H(+) [RHEA:12292]

Sub-pathway: selenocysteinyl-tRNA(Sec) from L-seryl-tRNA(Sec) (bacterial route)
Step 1 of 1: L-seryl-tRNA(Sec) selenium transferase (EC 2.9.1.1). Genes: selA (EV686_101439, A0A4R3VGV3)
  L-seryl-tRNA(Sec) + selenophosphate + H(+) = L-selenocysteinyl-tRNA(Sec) + phosphate [RHEA:22728]
